Peroxisome - Amphimedon queenslandica (sponge)
KEGG pathway aqu04146
Organism: Amphimedon queenslandica (sponge) (Eukaryotes > Animals > other Metazoa > Poriferans)
The steps and any description are KEGG's general ones. This genome's genes are matched to them by orthology.
Class: Cellular Processes > Transport and catabolism

[Interactions and regulation (reference wiring, genes placed by orthology)]
* 100635234 [PEX1] is linked to 100634391 [PEX6] (relation type not given).
* 100631842 [PEX7]/105313342 [PEX7]/109590474 [PEX7] is linked to 100638508 [PEX5] (relation type not given).
* 100638508 [PEX5] is linked to 100639526 [PEX14] (relation type not given).
* 100633297 [PEX13] is linked to 100639526 [PEX14] (relation type not given).

[Genes]
* 109585162: peroxisomal membrane protein PEX16-like [K13335]
* 109580239: peroxisomal biogenesis factor 3-like [K13336]
* 100631907: peroxisomal biogenesis factor 19-like [K13337]
* 100633340: LOW QUALITY PROTEIN: ATP-binding cassette sub-family D member 3 [K05677; EC 7.6.2.4]
* 100635234: uncharacterized protein LOC100635234 [K13338; EC 3.6.4.-]
* 100634391: peroxisome biogenesis factor 1-like [K13339; EC 3.6.4.-]
* 100631842: peroxisomal targeting signal 2 receptor-like [K13341]
* 105313342: peroxisomal targeting signal 2 receptor-like [K13341]
* 109590474: peroxisome biogenesis protein 7-like [K13341]
* 100638508: peroxisomal targeting signal 1 receptor-like [K13342]
* 100639526: peroxisomal membrane protein PEX14-like [K13343]
* 100633297: peroxisomal membrane protein PEX13-like [K13344]
* 105313514: peroxisome assembly protein 12-like [K13345]
* 105313033: peroxisome biogenesis factor 10-like [K13346; EC 2.3.2.27]
* 100632251: mpv17-like protein 2 [K13348]
* 100632375: mpv17-like protein 2 [K13348]
* 100633910: mpv17-like protein 2 [K13348]
* 100634165: mpv17-like protein 2 isoform X1 [K13348]
* 100634801: protein SYM1-like [K13348]
* 100639602: peroxisomal membrane protein 4-like [K13350]
* 105314003: peroxisomal membrane protein 11B-like [K13352]
* 105312239: peroxisomal membrane protein 11C-like [K13353]
* 100641768: 2-hydroxyacyl-CoA lyase 1-like [K12261; EC 4.1.2.63]
* 100633227: alpha-methylacyl-CoA racemase-like [K01796; EC 5.1.99.4]
* 100640946: phytanoyl-CoA dioxygenase, peroxisomal-like isoform X1 [K00477; EC 1.14.11.18]
* 100632079: peroxisomal acyl-coenzyme A oxidase 1-like [K00232; EC 1.3.3.6]
* 100634835: peroxisomal acyl-coenzyme A oxidase 1-like [K00232; EC 1.3.3.6]
* 100636887: peroxisomal acyl-coenzyme A oxidase 1-like [K00232; EC 1.3.3.6]
* 100638349: peroxisomal acyl-coenzyme A oxidase 3-like [K00232; EC 1.3.3.6]
* 100639130: peroxisomal acyl-coenzyme A oxidase 1-like [K00232; EC 1.3.3.6]
* 100641682: peroxisomal acyl-coenzyme A oxidase 1 [K00232; EC 1.3.3.6]
* 100640903: peroxisomal multifunctional enzyme type 2 [K12405; EC 1.1.1.-, 4.2.1.107, 4.2.1.119]
* 100638133: non-specific lipid-transfer protein-like [K08764; EC 2.3.1.176]
* 100636990: peroxisomal 2,4-dienoyl-CoA reductase-like [K13237; EC 1.3.1.124]
* 100638551: delta(3,5)-Delta(2,4)-dienoyl-CoA isomerase, mitochondrial-like [K12663; EC 5.3.3.21]
* 100640478: ATP-binding cassette sub-family D member 2 [K05676; EC 7.6.2.4]
* 100633383: ATP-binding cassette sub-family D member 4-like isoform X1 [K05678; EC 7.6.2.8]
* 100638909: long-chain-fatty-acid--CoA ligase 1-like [K01897; EC 6.2.1.3]
* 100639546: long-chain-fatty-acid--CoA ligase 5-like [K01897; EC 6.2.1.3]
* 100639924: long-chain-fatty-acid--CoA ligase 1-like [K01897; EC 6.2.1.3]
* 100632804: peroxisomal trans-2-enoyl-CoA reductase-like [K07753; EC 1.3.1.38]
* 100632150: enoyl-CoA delta isomerase 2, mitochondrial-like [K13239; EC 5.3.3.8]
* 100634360: carnitine O-acetyltransferase-like [K00624; EC 2.3.1.7]
* 100632483: malonyl-CoA decarboxylase, mitochondrial-like [K01578; EC 4.1.1.9]
* 100640070: dihydroxyacetone phosphate acyltransferase-like [K00649; EC 2.3.1.42]
* 100632657: alkyldihydroxyacetonephosphate synthase, peroxisomal-like [K00803; EC 2.5.1.26]
* 100637578: fatty acyl-CoA reductase 1-like [K13356; EC 1.2.1.84]
* 100634536: mevalonate kinase-like [K00869; EC 2.7.1.36]
* 100636728: phosphomevalonate kinase-like [K13273; EC 2.7.4.2]
* 109580134: phosphomevalonate kinase-like [K13273; EC 2.7.4.2]
* 100631517: serine--pyruvate aminotransferase-like isoform X1 [K00830; EC 2.6.1.44, 2.6.1.45, 2.6.1.51]
* 100633171: D-aspartate oxidase-like [K00272; EC 1.4.3.1]
* 100642089: D-aspartate oxidase-like [K00272; EC 1.4.3.1]
* 105314760: D-aspartate oxidase-like [K00272; EC 1.4.3.1]
* 105314761: D-aspartate oxidase-like [K00272; EC 1.4.3.1]
* 100636618: isocitrate dehydrogenase [NADP] cytoplasmic-like [K00031; EC 1.1.1.42]
* 100633263: uncharacterized protein LOC100633263 [K00306; EC 1.5.3.1, 1.5.3.7]
* 100631536: hydroxymethylglutaryl-CoA lyase, mitochondrial-like isoform X1 [K01640; EC 4.1.3.4]
* 100633441: hydroxyacid oxidase 1-like [K11517; EC 1.1.3.15]
* 100637711: hydroxyacid oxidase 1-like [K11517; EC 1.1.3.15]
* 100641232: hydroxyacid oxidase 1-like [K11517; EC 1.1.3.15]
* 100641441: hydroxyacid oxidase 1-like [K11517; EC 1.1.3.15]
* 100641568: hydroxyacid oxidase 1-like [K11517; EC 1.1.3.15]
* 105313969: hydroxyacid oxidase 1-like [K11517; EC 1.1.3.15]
* 100631516: catalase-like [K03781; EC 1.11.1.6]
* 100640638: catalase-like [K03781; EC 1.11.1.6]
* 100635894: peroxiredoxin-5, mitochondrial-like [K11187; EC 1.11.1.24]
* 100638100: superoxide dismutase [Cu-Zn] 1-like isoform X2 [K04565; EC 1.15.1.1]
* 100640819: superoxide dismutase [Cu-Zn]-like [K04565; EC 1.15.1.1]
* 105314916: superoxide dismutase [Cu-Zn]-like [K04565; EC 1.15.1.1]
* 100637349: uncharacterized protein LOC100637349 [K04564; EC 1.15.1.1]
* 100637486: uncharacterized protein LOC100637486 [K04564; EC 1.15.1.1]
* 100640045: superoxide dismutase [Mn], mitochondrial-like [K04564; EC 1.15.1.1]
* 100632761: glutathione S-transferase kappa 1-like [K13299; EC 2.5.1.18]
* 100631413: LOW QUALITY PROTEIN: probable aldehyde oxidase 1 [K00106; EC 1.17.1.4, 1.17.3.2]
* 100631668: xanthine dehydrogenase/oxidase-like [K00106; EC 1.17.1.4, 1.17.3.2]
* 100631741: xanthine dehydrogenase/oxidase-like isoform X1 [K00106; EC 1.17.1.4, 1.17.3.2]
* 100632280: xanthine dehydrogenase/oxidase-like isoform X1 [K00106; EC 1.17.1.4, 1.17.3.2]
* 100636568: probable aldehyde oxidase 2 [K00106; EC 1.17.1.4, 1.17.3.2]
* 100638049: indole-3-acetaldehyde oxidase-like [K00106; EC 1.17.1.4, 1.17.3.2]
* 100639167: xanthine dehydrogenase/oxidase-like [K00106; EC 1.17.1.4, 1.17.3.2]
* 100640399: xanthine dehydrogenase/oxidase-like [K00106; EC 1.17.1.4, 1.17.3.2]
* 100637653: dehydrogenase/reductase SDR family member 4-like [K11147; EC 1.1.-.-]
